EMBL GEMs Alkalibacillus haloalkaliphilus C5: Inorganic Ion Transport and Metabolism
Organism: Alkalibacillus haloalkaliphilus C5
19 reactions and 4 genes.
The model file names no subsystems; reactions are grouped by the subsystem or pathway that their identifiers have in BiGG, VMH, KEGG or MetaCyc, so a group may be only a fragment of its pathway.

reaction | equation | compartment | EC | gene rule | PMID
Calcium / sodium antiporter (1:1) | Calcium [cytosol] + Sodium [periplasm] <=> Sodium [cytosol] + Calcium [periplasm] | several | - | WP_017186271.1 | -
Chloride transport out via proton antiport (2:1) (periplasm) | H+ [cytosol] + 2 Chloride [periplasm] => 2 Chloride [cytosol] + H+ [periplasm] | several | - | - | -
Cobalt (Co+2) ABC transporter (periplasm) | ATP [cytosol] + Co2+ [cytosol] + H2O [cytosol] => ADP [cytosol] + H+ [cytosol] + Phosphate [cytosol] + Co2+ [periplasm] | several | - | WP_017187449.1 | -
Copper (Cu+2) ABC transporter (periplasm) | ATP [cytosol] + Cu2+ [cytosol] + H2O [cytosol] => ADP [cytosol] + H+ [cytosol] + Phosphate [cytosol] + Cu2+ [periplasm] | several | 3.6.3.4 | WP_017187449.1 | -
Fe-enterobactin transport via ABC system (periplasm) | ATP [cytosol] + H2O [cytosol] + Fe-enterobactin [periplasm] => ADP [cytosol] + Fe-enterobactin [cytosol] + H+ [cytosol] + Phosphate [cytosol] | several | 3.6.3.34 | - | -
Fe-enterobactin reduction (Fe(III)-unloading) | FADH2 + 2 Fe-enterobactin => 2 Enterochelin + FAD + 2 Fe2+ + 2 H+ | cytosol | - | - | -
Enterochelin transport (secretion periplasm) | Enterochelin [periplasm] + H+ [periplasm] => H+ [cytosol] + Enterochelin [extracellular space] | several | - | - | -
Mercury (Hg+2) ABC transporter (periplasm) | ATP [cytosol] + H2O [cytosol] + Hg2+ [cytosol] => ADP [cytosol] + H+ [cytosol] + Phosphate [cytosol] + Hg2+ [periplasm] | several | - | WP_017187449.1 | -
Magnesium (Mg+2) ABC transporter (ubtake, periplasm) | ATP [cytosol] + H2O [cytosol] + Magnesium [periplasm] => ADP [cytosol] + H+ [cytosol] + Magnesium [cytosol] + Phosphate [cytosol] | several | 3.6.3.2 | WP_050980501.1 | -
Sodium transport out via proton antiport (cytoplasm to periplasm) | Sodium [cytosol] + H+ [periplasm] => H+ [cytosol] + Sodium [periplasm] | several | - | WP_017187212.1 | -
Ammonia reversible transport (periplasm) | Ammonium [periplasm] <=> Ammonium [cytosol] | several | - | none (spontaneous) | -
Nickle (Ni+2) ABC transporter (periplasm) | ATP [cytosol] + H2O [cytosol] + Nickel [cytosol] => ADP [cytosol] + H+ [cytosol] + Phosphate [cytosol] + Nickel [periplasm] | several | 3.6.3.24 | WP_017187449.1 | -
Salmochelin S4 Fe III transport via ABC system periplasm | ATP [cytosol] + H2O [cytosol] + Salmochelin-S4-Fe-III [periplasm] => ADP [cytosol] + H+ [cytosol] + Phosphate [cytosol] + Salmochelin-S4-Fe-III [cytosol] | several | - | - | -
Salmochelin S4 Fe III reduction Fe III unloading | FADH2 + 2 Salmochelin-S4-Fe-III => FAD + 2 Fe2+ + 2 H+ + 2 Salmochelin-S4 | cytosol | - | - | -
Salmochelin S4 transport secretion periplasm | H+ [periplasm] + Salmochelin-S4 [periplasm] => H+ [cytosol] + Salmochelin-S4 [extracellular space] | several | - | - | -
Sulfate transport in via proton symport (periplasm to cytoplasm) | H+ [periplasm] + Sulfate [periplasm] => H+ [cytosol] + Sulfate [cytosol] | several | - | - | -
Zinc (Zn+2) ABC transporter, efflux (periplasm) | ATP [cytosol] + H2O [cytosol] + Zinc [cytosol] => ADP [cytosol] + H+ [cytosol] + Phosphate [cytosol] + Zinc [periplasm] | several | 3.6.3.5 | WP_017187449.1 | -
Cadmium (Cd+2) ABC transporter (periplasm) | ATP [cytosol] + Cadmium [cytosol] + H2O [cytosol] => ADP [cytosol] + H+ [cytosol] + Phosphate [cytosol] + Cadmium [periplasm] | several | 3.6.3.46 | WP_017187449.1 | -
Cadmium (+2) transport in via permease (no H+) | Cadmium [periplasm] => Cadmium [cytosol] | several | - | - | -

Genes: WP_017186271.1, WP_017187449.1, WP_050980501.1, WP_017187212.1